NAD biosynthesis in Kytococcus sedentarius DSM 20547

Genome GCF_000023925.1 (Actinomycetota); 7 of 9 orthologous groups present.

- NadB, Aspartate oxidase (COG0029; EC 1.4.3.16): KSED_RS11330 (WP_015780222.1, 654 aa)
  L-aspartate + O2 = iminosuccinate + H2O2
- NadA, Quinolinate synthase (COG0379; EC 2.5.1.72): KSED_RS11335 (WP_015780223.1, 375 aa)
  iminosuccinate + dihydroxyacetone phosphate = quinolinate + phosphate + 2 H2O + H(+)
- NadC, Nicotinate-nucleotide pyrophosphorylase (COG0157; EC 2.4.2.19): KSED_RS11325 (WP_015780221.1, 337 aa)
  nicotinate beta-D-ribonucleotide + CO2 + diphosphate = quinolinate + 5-phospho-alpha-D-ribose 1-diphosphate + 2 H(+)
- PncB, Nicotinate phosphoribosyltransferase (COG1488; EC 6.3.4.21): KSED_RS05215 (WP_015779058.1, 446 aa)
  5-phospho-alpha-D-ribose 1-diphosphate + nicotinate + ATP + H2O = nicotinate beta-D-ribonucleotide + ADP + phosphate + diphosphate
- NadD, Nicotinate mononucleotide adenylyltransferase (COG1057; EC 2.7.7.18): KSED_RS05655 (WP_081439771.1, 225 aa)
  nicotinate beta-D-ribonucleotide + ATP + H(+) = deamido-NAD(+) + diphosphate
- NadE, NAD+ synthase (COG0171; EC 6.3.1.5): KSED_RS01495 (WP_012801807.1, 280 aa)
  deamido-NAD(+) + NH4(+) + ATP = AMP + diphosphate + NAD(+) + H(+)
- PncC, Nicotinamide mononucleotide deamidase (COG1546; EC 3.5.1.42): KSED_RS08810 (WP_041291497.1, 174 aa)
  beta-nicotinamide D-ribonucleotide + H2O = nicotinate beta-D-ribonucleotide + NH4(+)
Not found in this genome: NadR (COG1056), NadR3 (COG3172)
